LPS core biosynthesis in Paenarthrobacter aurescens TC1

Class: Bacterial outer membrane biogenesis. Proteins placed by automatic annotation (unreviewed entries).

Member: D-glycero-beta-D-manno-heptose 1-phosphate adenylyltransferase (EC 2.7.7.70). Genes: AAur_0119 (A1R136)
  D-glycero-beta-D-manno-heptose 1-phosphate + ATP + H(+) = ADP-D-glycero-beta-D-manno-heptose + diphosphate [RHEA:27465]
